UMP biosynthesis via de novo pathway in Methanoculleus sediminis

Class: Pyrimidine metabolism. Proteins placed by automatic annotation (unreviewed entries).

Sub-pathway: (S)-dihydroorotate from bicarbonate
Step 1 of 3: carbamoyl-phosphate synthase (glutamine-hydrolyzing) (EC 6.3.5.5); glutaminase (EC 3.5.1.2). Genes: carA (SZ63_09715, A0A0H1R4B6)
  hydrogencarbonate + L-glutamine + 2 ATP + H2O = carbamoyl phosphate + L-glutamate + 2 ADP + phosphate + 2 H(+) [RHEA:18633]
  L-glutamine + H2O = L-glutamate + NH4(+) [RHEA:15889]
Step 1 of 3: carbamoyl-phosphate synthase (glutamine-hydrolyzing) (EC 6.3.5.5); carbamoyl-phosphate synthase (ammonia) (EC 6.3.4.16). Genes: carB (SZ63_09720, A0A0H1QXB1)
  hydrogencarbonate + L-glutamine + 2 ATP + H2O = carbamoyl phosphate + L-glutamate + 2 ADP + phosphate + 2 H(+) [RHEA:18633]
  hydrogencarbonate + NH4(+) + 2 ATP = carbamoyl phosphate + 2 ADP + phosphate + 2 H(+) [RHEA:18029]
Step 2 of 3: aspartate carbamoyltransferase (EC 2.1.3.2). Genes: pyrB (SZ63_08495, A0A0H1QXX1)
  carbamoyl phosphate + L-aspartate = N-carbamoyl-L-aspartate + phosphate + H(+) [RHEA:20013]
Step 3 of 3: dihydroorotase (EC 3.5.2.3). Genes: pyrC (SZ63_09860, A0A0H1QXD6)
  (S)-dihydroorotate + H2O = N-carbamoyl-L-aspartate + H(+) [RHEA:24296]

Sub-pathway: UMP from orotate
Step 1 of 2: orotate phosphoribosyltransferase (EC 2.4.2.10). Genes: pyrE (SZ63_09770, A0A0H1R4C7)
  orotidine 5'-phosphate + diphosphate = orotate + 5-phospho-alpha-D-ribose 1-diphosphate [RHEA:10380]
Step 2 of 2: orotidine-5'-phosphate decarboxylase (EC 4.1.1.23). Genes: SZ63_06070 (A0A0H1R0H3)
  orotidine 5'-phosphate + H(+) = UMP + CO2 [RHEA:11596]

Not placed at a step:
Member. Genes: pyrD (SZ63_12130, A0A0H1QX16)
  (S)-dihydroorotate + A = orotate + AH2 [RHEA:18073]
